Multiple Pterygium Syndrome, Lethal Type
Mus musculus, Rat Genome Database disease ontology annotations

Identifier: DOID:9005962
Synonyms: lethal multiple pterygium syndrome; LMPS
Parent terms: is a contractures, pterygia, and spondylocarpotarsal fusion syndrome; is a arthrogryposis multiplex congenita; is a Fetal Diseases
Evidence codes: ISO sequence orthology

Genes annotated directly (3):
- Chrnd (cholinergic receptor, nicotinic, delta polypeptide): ISO from OMIM; ISO from ClinVar PMID:11435464
- Chrng (cholinergic receptor, nicotinic, gamma polypeptide): ISO from OMIM; ISO from ClinVar PMID:16199547
- Chrna1 (cholinergic receptor nicotinic alpha 1 subunit): ISO from OMIM; ISO from ClinVar PMID:10195214
